Organism: Sphaerochaeta pleomorpha str. Grapes. Proteins placed by automatic annotation (unreviewed entries).

Sub-pathway: (R,R)-butane-2,3-diol from pyruvate
Step 2 of 3: acetolactate decarboxylase (EC 4.1.1.5). Genes: SpiGrapes_1539 (G8QVQ7)
  (2S)-2-acetolactate + H(+) = (R)-acetoin + CO2 [RHEA:21580]

Pathway: (R,R)-butane-2,3-diol biosynthesis (polyol metabolism) in Sphaerochaeta pleomorpha str. Grapes.
